Acylcarnitine 5-Methylheptadecanoylcarnitine (SMP0123661, PW125117)

Organism: Homo sapiens
Category: Metabolic

Summary
5-Methylheptadecanoylcarnitine is an acylcarnitine. The general role of acylcarnitines is to transport acyl-groups, organic acids and fatty acids, from the cytoplasm into the mitochondria so that they can be broken down to produce energy. As part of this process, 5-methylheptadecanoic acid is first transported into the cell via the long-chain fatty acid transport protein 1 (FATP1). Once inside the cell it undergoes a reaction to form an acyl-CoA derivative called 5-methylheptadecanoyl-CoA. This reaction is facilitated by the long-chain fatty-acid CoA ligase 1 protein, which adds a CoA moiety to appropriate acyl groups. Many acyl-CoA groups will then further react with other zwitterionic compounds such as carnitine (to form acylcarnitines) and amino acids (to form acyl amides). The carnitine needed to form acylcarnitines inside the cell is transported into the cell by the organic cation/carnitine transporter 2. In forming an acylcarnitine derivative, 5-methylheptadecanoyl-CoA reacts with L-carnitine to form 5-methylheptadecanoylcarnitine. This reaction is catalyzed by carnitine O-palmitoyltransferase. This enzyme resides in the mitochondrial outer membrane. While this reaction takes place, the 5-methylheptadecanoylcarnitine is moved into the mitochondrial intermembrane space. Following the reaction, the newly synthesized acylcarnitine is transported into the mitochondrial matrix by a mitochondrial carnitine/acylcarnitine carrier protein found in the mitochondrial inner membrane. Once in the matrix, 5-methylheptadecanoylcarnitine can react with the carnitine O-palmitoyltransferase 2 enzyme found in the mitochondrial inner membrane to once again form 5-methylheptadecanoyl-CoA and L-carnitine. 5-Methylheptadecanoyl-CoA then enters into the mitochondrial beta-oxidation pathway to form aceytl-CoA. Acetyl-CoA can go on to enter the TCA cycle, or it can react with L-carnitine to form L-acetylcarnitine in a reaction catalyzed by Carnitine O-acetyltransferase. This reaction can occur in both directions, and L-acetylcarnitine and CoA can react to form acetyl-CoA and L-carnitine in certain circumstances. Finally, acetyl-CoA in the cytosol can be catalyzed by acetyl-CoA carboxylase 1 to form malonyl-CoA, which inhibits the action of carnitine O-palmitoyltransferase 1, thereby preventing 5-methylheptadecanoylcarnitine from forming and thereby preventing it from being transported into the mitochondria.

Proteins
Carnitine O-palmitoyltransferase 1, liver isoform (CPT1A, P50416); Long-chain fatty acid transport protein 1 (SLC27A1, Q6PCB7); Mitochondrial carnitine/acylcarnitine carrier protein (SLC25A20, O43772); Long-chain-fatty-acid--CoA ligase 1 (ACSL1, P33121); Acetyl-CoA carboxylase 1 (ACACA, Q13085); Malonyl-CoA decarboxylase, mitochondrial (MLYCD, O95822); Carnitine O-palmitoyltransferase 2, mitochondrial (CPT2, P23786); Carnitine O-acetyltransferase (CRAT, P43155); Transporter

Genes in the diagram
SLC22A5

Compounds and other labels in the diagram
Acetyl-CoA; Adenosine monophosphate; Adenosine triphosphate; Biotin; Carbon dioxide; Coenzyme A; Fatty Acids; L-Acetylcarnitine; L-Carnitine; Magnesium; Malonyl-CoA; Manganese; Pyrophosphate

Reactions among these elements
1. Malonyl-CoA => Acetyl-CoA + Carbon dioxide; catalysed by Malonyl-CoA decarboxylase, mitochondrial (MLYCD)
2. Acetyl-CoA + L-Carnitine <=> L-Acetylcarnitine + Coenzyme A; catalysed by Carnitine O-acetyltransferase (CRAT)
3. L-Acetylcarnitine + L-Carnitine => Acetyl-CoA + Coenzyme A; catalysed by Carnitine O-acetyltransferase (CRAT)
4. Acetyl-CoA => Malonyl-CoA; catalysed by Acetyl-CoA carboxylase 1 (ACACA)

References
PMID 1607358, PMID 8584017, PMID 14702039, PMID 12189492, PMID 7892212